Threonine biosynthesis from homoserine

Organism: Arachis hypogaea
Source: Plant Reactome R-AHY-1119262; GO: L-threonine biosynthetic process (GO:0009088)

Inferred computationally, by protein orthology, from the curated rice pathway; names of forms and residue numbers follow that pathway's proteins.

Part of: Amino acid biosynthesis

Steps in order:

Step 1. homoserine kinase
homoserine + ATP -> O-phospho-L-homoserine + ADP
Takes place in: plastid stroma
Catalyst: Homologues of GHMP kinases ATP-binding protein (LOC_OS02G58510.1) [cytosol], homoserine kinase activity (EC 2.7.1.39)
Where:
  homoserine = L-homoserine
  Homologues of GHMP kinases ATP-binding protein (LOC_OS02G58510.1) = any of arahy.Tifrunner.gnm2.ann2.Ah12g263100, arahy.Tifrunner.gnm2.ann2.Ah02g212400
Follows, from another pathway: homoserine dehydrogenase (in Homoserine biosynthesis)
Leads to: step 2

Step 2. threonine synthase
O-phospho-L-homoserine + H2O -> Pi + L-Thr
Takes place in: cytosol
Catalyst: Homologues of threonine synthase (LOC_OS01G49890.1), threonine synthase activity (EC 4.2.3.1)
Where:
  L-Thr = L-threonine zwitterion
  Homologues of threonine synthase (LOC_OS01G49890.1) = any of LOC112696816, LOC112706554, LOC112771304, LOC112723671

Members (6): LOC112696816, LOC112706554, LOC112723671, LOC112771304, arahy.Tifrunner.gnm2.ann2.Ah02g212400, arahy.Tifrunner.gnm2.ann2.Ah12g263100